Cell cycle organisation > DNA replication > preinitiation > MCM replicative DNA helicase complex
Glycine max, MapMan bin assignment (PLAZA 5.0)

Identifier: 13.2.1.2
Parent bin: Cell cycle organisation > DNA replication > preinitiation
Child terms with annotated genes: Cell cycle organisation > DNA replication > preinitiation > MCM replicative DNA helicase complex > component MCM2 (2); Cell cycle organisation > DNA replication > preinitiation > MCM replicative DNA helicase complex > component MCM3 (2); Cell cycle organisation > DNA replication > preinitiation > MCM replicative DNA helicase complex > component MCM4 (2); Cell cycle organisation > DNA replication > preinitiation > MCM replicative DNA helicase complex > component MCM5 (2); Cell cycle organisation > DNA replication > preinitiation > MCM replicative DNA helicase complex > component MCM6 (2); Cell cycle organisation > DNA replication > preinitiation > MCM replicative DNA helicase complex > component MCM7 (2); Cell cycle organisation > DNA replication > preinitiation > MCM replicative DNA helicase complex > associated component ETG1 (2); Cell cycle organisation > DNA replication > preinitiation > MCM replicative DNA helicase complex > associated component BICE1 (1)

Cell cycle organisation > DNA replication > preinitiation > MCM replicative DNA helicase complex > component MCM2 (2):
- LOC100799441 (DNA replication licensing factor MCM2)
- LOC100813006 (DNA replication licensing factor MCM2)

Cell cycle organisation > DNA replication > preinitiation > MCM replicative DNA helicase complex > component MCM3 (2):
- LOC100791302 (DNA replication licensing factor MCM3 homolog 2)
- LOC100811545 (DNA replication licensing factor MCM3)

Cell cycle organisation > DNA replication > preinitiation > MCM replicative DNA helicase complex > component MCM4 (2):
LOC100782586, LOC100805788

Cell cycle organisation > DNA replication > preinitiation > MCM replicative DNA helicase complex > component MCM5 (2):
LOC100779483 LOC100800649

Cell cycle organisation > DNA replication > preinitiation > MCM replicative DNA helicase complex > component MCM6 (2):
LOC100787290, LOC100794021

Cell cycle organisation > DNA replication > preinitiation > MCM replicative DNA helicase complex > component MCM7 (2):
LOC100802903, LOC100811639

Cell cycle organisation > DNA replication > preinitiation > MCM replicative DNA helicase complex > associated component ETG1 (2):
LOC100781925, LOC100790573

Cell cycle organisation > DNA replication > preinitiation > MCM replicative DNA helicase complex > associated component BICE1 (1):
- LOC100795378 (cell division cycle protein 123 homolog)
